Lysine degradation - Dehalogenimonas etheniformans
KEGG pathway deth00310
Organism: Dehalogenimonas etheniformans (Prokaryotes > Bacteria > Chloroflexota > Dehalogenimonas)
Derived from the reference map by orthology, which does not show that the pathway is active here.
Only part of this genome's gene assignments is listed here.
Class: Metabolism > Amino acid metabolism

Reactions
* Acetoacetyl-CoA => Acetyl-CoA. 2 Acetyl-CoA <=> CoA + Acetoacetyl-CoA (R00238, EC 2.3.1.16, 2.3.1.9). Catalysed by acetyl-CoA C-acetyltransferase: HX448_01420.
* L-Lysine <=> D-Lysine (R00460, EC 5.1.1.10). Catalysed by amino-acid racemase: HX448_09525.
* L-Lysine <=> (3S)-3,6-Diaminohexanoate (R00461, EC 5.4.3.2). Catalysed by lysine 2,3-aminomutase: HX448_06950.
